Alanine, aspartate and glutamate metabolism - Streptomyces alboniger
KEGG pathway salw00250
Organism: Streptomyces alboniger (Prokaryotes > Bacteria > Actinomycetota > Streptomyces)
Projected from a reference pathway through KEGG orthologs, so not all of it need apply to this organism.
Class: Metabolism > Amino acid metabolism

GABA (gamma-Aminobutyrate) shunt (module M00027, partly present):
1. L-Glutamate => 4-Aminobutanoate. Reaction R00261. No gene is listed for this step.
2. 4-Aminobutanoate <=> Succinate semialdehyde. 4-Aminobutanoate + 2-Oxoglutarate <=> Succinate semialdehyde + L-Glutamate (R01648, EC 2.6.1.19). Catalysed by 4-aminobutyrate aminotransferase: CP975_29780; 4-aminobutyrate aminotransferase / (S)-3-amino-2-methylpropionate transaminase / 5-aminovalerate transaminase: gabT (CP975_26195). Alternatively: 4-Aminobutanoate + Pyruvate <=> Succinate semialdehyde + L-Alanine (R10178, EC 2.6.1.96). Catalysed by 4-aminobutyrate---pyruvate transaminase: CP975_33665.
3. Succinate semialdehyde => Succinate. Succinate semialdehyde + NAD+ + H2O <=> Succinate + NADH + H+ (R00713, EC 1.2.1.16). Catalysed by succinate-semialdehyde dehydrogenase / glutarate-semialdehyde dehydrogenase: CP975_01065, CP975_21355, CP975_31625. Alternatively: Succinate semialdehyde + NADP+ + H2O <=> Succinate + NADPH + H+ (R00714, EC 1.2.1.16, 1.2.1.79). Catalysed by succinate-semialdehyde dehydrogenase / glutarate-semialdehyde dehydrogenase: CP975_01065, CP975_21355, CP975_31625.

Further reactions:
  L-Glutamate <=> Ammonia + 2-Oxoglutarate. L-Glutamate + NAD+ + H2O <=> 2-Oxoglutarate + Ammonia + NADH + H+ (R00243, EC 1.4.1.2). Catalysed by glutamate dehydrogenase: CP975_13635.
  L-Glutamate <=> Ammonia + 2-Oxoglutarate. L-Glutamate + NADP+ + H2O <=> 2-Oxoglutarate + Ammonia + NADPH + H+ (R00248, EC 1.4.1.13, 1.4.1.4). Catalysed by glutamate dehydrogenase (NADP+): CP975_31405; glutamate synthase (NADPH) large chain: CP975_08820; glutamate synthase (NADPH) small chain: CP975_08440, CP975_08815.
  L-Glutamine + 2-Oxoglutarate => L-Glutamate. 2 L-Glutamate + NADP+ <=> L-Glutamine + 2-Oxoglutarate + NADPH + H+ (R00114, EC 1.4.1.13). Catalysed by glutamate synthase (NADPH) large chain: CP975_08820; glutamate synthase (NADPH) small chain: CP975_08440, CP975_08815.
  L-Glutamate => L-Glutamine. ATP + L-Glutamate + Ammonia <=> ADP + Orthophosphate + L-Glutamine (R00253, EC 6.3.1.2). Catalysed by glutamine synthetase: CP975_06220, glnA (CP975_09680), CP975_09740, CP975_09880.
  L-Glutamine => Ammonia + L-Glutamate. L-Glutamine + H2O <=> L-Glutamate + Ammonia (R00256, EC 3.5.1.2, 6.3.5.5). Catalysed by glutaminase: CP975_30035; carbamoyl-phosphate synthase large subunit: CP975_05505; carbamoyl-phosphate synthase small subunit: CP975_05510; phosphoribosylformylglycinamidine synthase subunit PurQ / glutaminase: purQ (CP975_16865).
  L-Glutamine => Carbamoyl phosphate. 2 ATP + L-Glutamine + HCO3- + H2O <=> 2 ADP + Orthophosphate + L-Glutamate + Carbamoyl phosphate (R00575, EC 6.3.5.5). Catalysed by carbamoyl-phosphate synthase large subunit: CP975_05505; carbamoyl-phosphate synthase small subunit: CP975_05510.
  L-Glutamine => D-Glucosamine 6-phosphate. L-Glutamine + D-Fructose 6-phosphate <=> L-Glutamate + D-Glucosamine 6-phosphate (R00768, EC 2.6.1.16). Catalysed by glutamine---fructose-6-phosphate transaminase (isomerizing): glmS (CP975_12530), CP975_23865.
  L-Glutamine => 5-Phosphoribosylamine. 5-Phosphoribosylamine + Diphosphate + L-Glutamate <=> L-Glutamine + 5-Phospho-alpha-D-ribose 1-diphosphate + H2O (R01072, EC 2.4.2.14). Catalysed by amidophosphoribosyltransferase: CP975_16830.
  (S)-1-Pyrroline-5-carboxylate <=> L-Glutamate. (S)-1-Pyrroline-5-carboxylate + NAD+ + 2 H2O <=> L-Glutamate + NADH + H+ (R00707, EC 1.2.1.88). Catalysed by 1-pyrroline-5-carboxylate dehydrogenase: pruA (CP975_25350).
  (S)-1-Pyrroline-5-carboxylate <=> L-Glutamate. (S)-1-Pyrroline-5-carboxylate + NADP+ + 2 H2O <=> L-Glutamate + NADPH + H+ (R00708, EC 1.2.1.88). Catalysed by 1-pyrroline-5-carboxylate dehydrogenase: pruA.
  L-Alanine <=> Pyruvate. L-Alanine + 2-Oxoglutarate <=> Pyruvate + L-Glutamate (R00258, EC 2.6.1.2). Catalysed by alanine-synthesizing transaminase: CP975_22330, CP975_29255.
  Pyruvate => L-Alanine. L-Alanine + NAD+ + H2O <=> Pyruvate + Ammonia + NADH + H+ (R00396, EC 1.4.1.1). Catalysed by alanine dehydrogenase: ald (CP975_07350).
  L-Aspartate <=> Oxaloacetate. L-Aspartate + 2-Oxoglutarate <=> Oxaloacetate + L-Glutamate (R00355, EC 2.6.1.1). Catalysed by aspartate aminotransferase: CP975_03140, CP975_20905.
  L-Aspartate => Oxaloacetate. L-Aspartate + H2O + Oxygen <=> Oxaloacetate + Ammonia + Hydrogen peroxide (R00357, EC 1.4.3.16). Catalysed by L-aspartate oxidase: CP975_19775.
  L-Asparagine => L-Aspartate. L-Asparagine + H2O <=> L-Aspartate + Ammonia (R00485, EC 3.5.1.1). Catalysed by L-asparaginase: CP975_04610.
  L-Aspartate => Fumarate. L-Aspartate <=> Fumarate + Ammonia (R00490, EC 4.3.1.1). Catalysed by aspartate ammonia-lyase: aspA (CP975_04605).
  L-Aspartate <=> L-Asparagine. ATP + L-Aspartate + L-Glutamine + H2O <=> AMP + Diphosphate + L-Asparagine + L-Glutamate (R00578, EC 6.3.5.4). Catalysed by asparagine synthase (glutamine-hydrolysing): CP975_00655, asnB (CP975_01575), CP975_02090, asnB (CP975_03345), asnB (CP975_33355), asnB (CP975_33925), CP975_34285.
  L-Aspartate => N6-(1,2-Dicarboxyethyl)-AMP. GTP + IMP + L-Aspartate <=> GDP + Orthophosphate + N6-(1,2-Dicarboxyethyl)-AMP (R01135, EC 6.3.4.4). Catalysed by adenylosuccinate synthase: CP975_18630.
  N6-(1,2-Dicarboxyethyl)-AMP => Fumarate. N6-(1,2-Dicarboxyethyl)-AMP <=> Fumarate + AMP (R01083, EC 4.3.2.2). Catalysed by adenylosuccinate lyase: CP975_01895.
  L-Aspartate => N-Carbamoyl-L-aspartate. Carbamoyl phosphate + L-Aspartate <=> Orthophosphate + N-Carbamoyl-L-aspartate (R01397, EC 2.1.3.2). Catalysed by aspartate carbamoyltransferase catalytic subunit: CP975_05525.
  L-Aspartate => N-(L-Arginino)succinate. ATP + L-Citrulline + L-Aspartate <=> AMP + Diphosphate + N-(L-Arginino)succinate (R01954, EC 6.3.4.5). Catalysed by argininosuccinate synthase: CP975_32580.
  N-(L-Arginino)succinate => Fumarate. N-(L-Arginino)succinate <=> Fumarate + L-Arginine (R01086, EC 4.3.2.1). Catalysed by argininosuccinate lyase: argH (CP975_05990).
